Sesquiterpenoid and triterpenoid biosynthesis - Metabacillus rhizosphaerae
KEGG pathway mrl00909
Organism: Metabacillus rhizosphaerae (Prokaryotes > Bacteria > Bacilli > Metabacillus)
Projected from a reference pathway through KEGG orthologs, so not all of it need apply to this organism.
Class: Metabolism > Metabolism of terpenoids and polyketides

Reactions
trans,trans-Farnesyl diphosphate => Presqualene diphosphate. 2 trans,trans-Farnesyl diphosphate <=> Diphosphate + Presqualene diphosphate (R00702, EC 2.5.1.21). Catalysed by farnesyl-diphosphate farnesyltransferase: WCV66_16370.
Presqualene diphosphate => Squalene. Presqualene diphosphate + NADPH + H+ <=> Diphosphate + Squalene + NADP+ (R02872, EC 2.5.1.21). Catalysed by farnesyl-diphosphate farnesyltransferase: WCV66_16370.
